# Tyrosine metabolism - Chanodichthys erythropterus (predatory carp)
KEGG pathway cery00350
Organism: Chanodichthys erythropterus (predatory carp) (Eukaryotes > Animals > Fishes > Cypriniformes)
The steps and any description are KEGG's general ones. This genome's genes are matched to them by orthology.
Class: Metabolism > Amino acid metabolism

Tyrosine degradation, tyrosine => homogentisate (module M00044, complete in this genome):
1) L-Tyrosine => 3-(4-Hydroxyphenyl)pyruvate. L-Tyrosine + 2-Oxoglutarate <=> 3-(4-Hydroxyphenyl)pyruvate + L-Glutamate (R00734, EC 2.6.1.1, 2.6.1.5). Catalysed by tyrosine aminotransferase: tat (137023272); aspartate aminotransferase, cytoplasmic: got1 (137020857), got1l1 (137027271); aspartate aminotransferase, mitochondrial: got2a (137023382), got2b (137031190). Alternatively: L-Tyrosine + H2O + Oxygen <=> 3-(4-Hydroxyphenyl)pyruvate + Ammonia + Hydrogen peroxide (R00729, EC 1.4.3.2). Catalysed by L-amino-acid oxidase: il4i1 (137005054).
2) 3-(4-Hydroxyphenyl)pyruvate => Homogentisate. 3-(4-Hydroxyphenyl)pyruvate + Oxygen <=> Homogentisate + CO2 (R02521, EC 1.13.11.27). Catalysed by 4-hydroxyphenylpyruvate dioxygenase: hpdb (137026535), hpda (137034606).
3) Homogentisate => 4-Maleylacetoacetate. Homogentisate + Oxygen <=> 4-Maleylacetoacetate (R02519, EC 1.13.11.5). Catalysed by homogentisate 1,2-dioxygenase: hgd (137014224).
4) 4-Maleylacetoacetate <=> 4-Fumarylacetoacetate (R03181, EC 5.2.1.2). Catalysed by maleylacetoacetate isomerase: gstz1 (137006828).
5) 4-Fumarylacetoacetate => Acetoacetate + Fumarate. Acetoacetate + Fumarate <=> 4-Fumarylacetoacetate + H2O (R01364, EC 3.7.1.2). Catalysed by fumarylacetoacetase: fah (137030637).

Catecholamine biosynthesis, tyrosine => dopamine => noradrenaline => adrenaline (module M00042, complete in this genome):
1) L-Tyrosine => 3,4-Dihydroxy-L-phenylalanine. L-Tyrosine + Oxygen <=> 3,4-Dihydroxy-L-phenylalanine + H2O (R00731, EC 1.14.18.1). Catalysed by tyrosinase: tyr (137004332). Alternatively: Tetrahydrobiopterin + L-Tyrosine + Oxygen <=> 3,4-Dihydroxy-L-phenylalanine + Dihydrobiopterin + H2O (R01815, EC 1.14.16.2). Catalysed by tyrosine 3-monooxygenase: th (137014502), th2 (137024434).
2) 3,4-Dihydroxy-L-phenylalanine => Dopamine. 3,4-Dihydroxy-L-phenylalanine <=> Dopamine + CO2 (R02080, EC 4.1.1.28). Catalysed by aromatic-L-amino-acid/L-tryptophan decarboxylase: ddc (137030636).
3) Dopamine => L-Noradrenaline. Dopamine + 2 Ascorbate + Oxygen <=> L-Noradrenaline + 2 Monodehydroascorbate + H2O (R02535, EC 1.14.17.1). Catalysed by dopamine beta-monooxygenase: dbh (137027501).
4) L-Noradrenaline => L-Adrenaline. S-Adenosyl-L-methionine + L-Noradrenaline <=> S-Adenosyl-L-homocysteine + L-Adrenaline (R02533, EC 2.1.1.28). Catalysed by phenylethanolamine N-methyltransferase: 137007564.

Thyroid hormone biosynthesis, tyrosine => triiodothyronine/thyroxine (module M00043, complete in this genome):
1) L-Tyrosine => 3-Iodo-L-tyrosine. Hydroiodic acid + 3-Iodo-L-tyrosine <=> Iodine + L-Tyrosine (R03539, EC 1.11.1.8). Catalysed by thyroid peroxidase: tpo (137006300), epx (137015584).
2) 3-Iodo-L-tyrosine => 3,5-Diiodo-L-tyrosine. Hydroiodic acid + 3,5-Diiodo-L-tyrosine <=> 3-Iodo-L-tyrosine + Iodine (R03973, EC 1.11.1.8). Catalysed by thyroid peroxidase: tpo, epx.
3) 3,5-Diiodo-L-tyrosine => Triiodothyronine. 3-Iodo-L-tyrosine + 3,5-Diiodo-L-tyrosine + Hydrogen peroxide <=> Triiodothyronine + Dehydroalanine + 2 H2O (R03953, EC 1.11.1.8). Catalysed by thyroid peroxidase: tpo, epx.
4) From the product of step 2: 3,5-Diiodo-L-tyrosine => Thyroxine. 2 3,5-Diiodo-L-tyrosine + Hydrogen peroxide <=> Thyroxine + Dehydroalanine + 2 H2O (R03208, EC 1.11.1.8). Catalysed by thyroid peroxidase: tpo, epx.

Further reactions:
* 3,4-Dihydroxyphenylacetaldehyde => 3,4-Dihydroxyphenylacetate. 3,4-Dihydroxyphenylacetaldehyde + NAD+ + H2O <=> 3,4-Dihydroxyphenylacetate + NADH + H+ (R03300, EC 1.2.1.5). Catalysed by aldehyde dehydrogenase (NAD(P)+): aldh3b1 (137017678), aldh3b4 (137034958).
* 3,4-Dihydroxyphenylacetate => Homovanillate. S-Adenosyl-L-methionine + 3,4-Dihydroxyphenylacetate <=> S-Adenosyl-L-homocysteine + Homovanillate (R03304, EC 2.1.1.6). Catalysed by catechol O-methyltransferase: 137001947, tomt (137005384), 137015565, comtb (137021072), comta (137026241).
* 3,4-Dihydroxyphenylacetaldehyde => 3,4-Dihydroxyphenylacetate. 3,4-Dihydroxyphenylacetaldehyde + NADP+ + H2O <=> 3,4-Dihydroxyphenylacetate + NADPH + H+ (R03302, EC 1.2.1.5). Catalysed by aldehyde dehydrogenase (NAD(P)+): aldh3b1, aldh3b4.
* L-Dopachrome <=> 5,6-Dihydroxyindole-2-carboxylate (R03673, EC 5.3.3.12). Catalysed by dopachrome tautomerase: dct (137035619).
* 5,6-Dihydroxyindole-2-carboxylate => 5,6-Indolequinone-2-carboxylic acid. 2 5,6-Dihydroxyindole-2-carboxylate + Oxygen <=> 2 5,6-Indolequinone-2-carboxylic acid + 2 H2O (R08965, EC 1.14.18.-). Catalysed by tyrosinase-related protein 1: 137031012, tyrp1b (137031944).
* 5,6-Dihydroxyindole => Indole-5,6-quinone. 2 5,6-Dihydroxyindole + Oxygen <=> 2 Indole-5,6-quinone + 2 H2O (R04884, EC 1.14.18.1). Catalysed by tyrosinase: tyr.
* L-Tyrosine => Tyramine. L-Tyrosine <=> Tyramine + CO2 (R00736, EC 4.1.1.28). Catalysed by aromatic-L-amino-acid/L-tryptophan decarboxylase: ddc.
* Tyramine => 4-Hydroxyphenylacetaldehyde. Tyramine + H2O + Oxygen <=> 4-Hydroxyphenylacetaldehyde + Ammonia + Hydrogen peroxide (R02382, EC 1.4.3.21, 1.4.3.4). Catalysed by monoamine oxidase: si:ch211-127i16.2 (137029739), maoa (137035565); primary-amine oxidase: aoc2 (137017642).
* 4-Hydroxyphenylacetaldehyde <=> 4-Hydroxyphenylacetate. 4-Hydroxyphenylacetaldehyde + NAD+ + H2O <=> 4-Hydroxyphenylacetate + NADH + H+ (R02695, EC 1.2.1.5). Catalysed by aldehyde dehydrogenase (NAD(P)+): aldh3b1, aldh3b4.
* 3-Fumarylpyruvate => Pyruvate + Fumarate. 3-Fumarylpyruvate + H2O <=> Fumarate + Pyruvate (R01085, EC 3.7.1.5). Catalysed by acylpyruvate hydrolase: fahd1 (137009855).
* Gentisate aldehyde => 2,5-Dihydroxybenzoate. 2,5-Dihydroxybenzoate + Hydrogen peroxide <=> Gentisate aldehyde + Oxygen + H2O (R02657, EC 1.2.3.1). Catalysed by aldehyde oxidase: aox6 (137027666), aox5 (137029067).
* 4-Hydroxyphenylacetaldehyde <=> 4-Hydroxyphenylacetate. 4-Hydroxyphenylacetaldehyde + NADP+ + H2O <=> 4-Hydroxyphenylacetate + NADPH + H+ (R02697, EC 1.2.1.5). Catalysed by aldehyde dehydrogenase (NAD(P)+): aldh3b1, aldh3b4.
* L-Tyrosine => Dopaquinone. 3,4-Dihydroxy-L-phenylalanine + L-Tyrosine + Oxygen <=> Dopaquinone + 3,4-Dihydroxy-L-phenylalanine + H2O (R02078, EC 1.14.18.1). Catalysed by tyrosinase: tyr.
* 3-(4-Hydroxyphenyl)pyruvate <=> 2-Hydroxy-3-(4-hydroxyphenyl)propenoate (R03342, EC 5.3.2.1). Catalysed by phenylpyruvate tautomerase: mif (137017463).
* Dopamine => 3,4-Dihydroxyphenylacetaldehyde. Dopamine + H2O + Oxygen <=> 3,4-Dihydroxyphenylacetaldehyde + Ammonia + Hydrogen peroxide (R04300, EC 1.4.3.21, 1.4.3.4). Catalysed by monoamine oxidase: si:ch211-127i16.2, maoa; primary-amine oxidase: aoc2.
* Dopamine => 3-Methoxytyramine. S-Adenosyl-L-methionine + Dopamine <=> S-Adenosyl-L-homocysteine + 3-Methoxytyramine (R04301, EC 2.1.1.6). Catalysed by catechol O-methyltransferase: 137001947, tomt, 137015565, comtb, comta.
* 3-Methoxytyramine => 3-Methoxy-4-hydroxyphenylacetaldehyde. 3-Methoxytyramine + H2O + Oxygen <=> 3-Methoxy-4-hydroxyphenylacetaldehyde + Hydrogen peroxide + Ammonia (R04890, EC 1.4.3.4). Catalysed by monoamine oxidase: si:ch211-127i16.2, maoa.
* 3-Methoxy-4-hydroxyphenylacetaldehyde => Homovanillate. 3-Methoxy-4-hydroxyphenylacetaldehyde + NAD+ + H2O <=> Homovanillate + NADH + H+ (R04888, EC 1.2.1.5). Catalysed by aldehyde dehydrogenase (NAD(P)+): aldh3b1, aldh3b4.
* 3-Methoxy-4-hydroxyphenylacetaldehyde => Homovanillate. 3-Methoxy-4-hydroxyphenylacetaldehyde + NADP+ + H2O <=> Homovanillate + NADPH + H+ (R04889, EC 1.2.1.5). Catalysed by aldehyde dehydrogenase (NAD(P)+): aldh3b1, aldh3b4.
* L-Noradrenaline => 3,4-Dihydroxymandelaldehyde. L-Noradrenaline + H2O + Oxygen <=> 3,4-Dihydroxymandelaldehyde + Ammonia + Hydrogen peroxide (R02532, EC 1.4.3.4). Catalysed by monoamine oxidase: si:ch211-127i16.2, maoa.
* 3,4-Dihydroxymandelaldehyde <=> 3,4-Dihydroxymandelate. 3,4-Dihydroxymandelaldehyde + NAD+ + H2O <=> 3,4-Dihydroxymandelate + NADH + H+ (R04882, EC 1.2.1.5). Catalysed by aldehyde dehydrogenase (NAD(P)+): aldh3b1, aldh3b4.
* 3,4-Dihydroxymandelate <=> 3-Methoxy-4-hydroxymandelate. S-Adenosyl-L-methionine + 3,4-Dihydroxymandelate <=> S-Adenosyl-L-homocysteine + 3-Methoxy-4-hydroxymandelate (R04887, EC 2.1.1.6). Catalysed by catechol O-methyltransferase: 137001947, tomt, 137015565, comtb, comta.
* 3,4-Dihydroxymandelaldehyde <=> 3,4-Dihydroxymandelate. 3,4-Dihydroxymandelaldehyde + NADP+ + H2O <=> 3,4-Dihydroxymandelate + NADPH + H+ (R04883, EC 1.2.1.5). Catalysed by aldehyde dehydrogenase (NAD(P)+): aldh3b1, aldh3b4.
* L-Noradrenaline => L-Normetanephrine. S-Adenosyl-L-methionine + L-Noradrenaline <=> S-Adenosyl-L-homocysteine + L-Normetanephrine (R02534, EC 2.1.1.6). Catalysed by catechol O-methyltransferase: 137001947, tomt, 137015565, comtb, comta.
* L-Normetanephrine => 3-Methoxy-4-hydroxyphenylglycolaldehyde. L-Normetanephrine + H2O + Oxygen <=> 3-Methoxy-4-hydroxyphenylglycolaldehyde + Ammonia + Hydrogen peroxide (R04893, EC 1.4.3.4). Catalysed by monoamine oxidase: si:ch211-127i16.2, maoa.
* 3-Methoxy-4-hydroxyphenylglycolaldehyde => 3-Methoxy-4-hydroxymandelate. 3-Methoxy-4-hydroxyphenylglycolaldehyde + NAD+ + H2O <=> 3-Methoxy-4-hydroxymandelate + NADH + H+ (R04891, EC 1.2.1.5). Catalysed by aldehyde dehydrogenase (NAD(P)+): aldh3b1, aldh3b4.
* 3-Methoxy-4-hydroxyphenylglycolaldehyde => 3-Methoxy-4-hydroxymandelate. 3-Methoxy-4-hydroxyphenylglycolaldehyde + NADP+ + H2O <=> 3-Methoxy-4-hydroxymandelate + NADPH + H+ (R04892, EC 1.2.1.5). Catalysed by aldehyde dehydrogenase (NAD(P)+): aldh3b1, aldh3b4.
* L-Adrenaline => 3,4-Dihydroxymandelaldehyde. L-Adrenaline + H2O + Oxygen <=> 3,4-Dihydroxymandelaldehyde + Methylamine + Hydrogen peroxide (R02919, EC 1.4.3.4). Catalysed by monoamine oxidase: si:ch211-127i16.2, maoa.
* L-Adrenaline => L-Metanephrine. S-Adenosyl-L-methionine + L-Adrenaline <=> S-Adenosyl-L-homocysteine + L-Metanephrine (R02920, EC 2.1.1.6). Catalysed by catechol O-methyltransferase: 137001947, tomt, 137015565, comtb, comta.
* L-Metanephrine => 3-Methoxy-4-hydroxyphenylglycolaldehyde. L-Metanephrine + H2O + Oxygen <=> 3-Methoxy-4-hydroxyphenylglycolaldehyde + Hydrogen peroxide + Methylamine (R04894, EC 1.4.3.4). Catalysed by monoamine oxidase: si:ch211-127i16.2, maoa.
* 3,4-Dihydroxyphenylethyleneglycol <=> 3,4-Dihydroxymandelaldehyde. 3,4-Dihydroxyphenylethyleneglycol + NAD+ <=> 3,4-Dihydroxymandelaldehyde + NADH + H+ (R04880, EC 1.1.1.1). Catalysed by S-(hydroxymethyl)glutathione dehydrogenase / alcohol dehydrogenase: adh5l (137014965), zgc:77938 (137015033), adh5 (137017130), adh8b (137020355), 137020356.
* 3,4-Dihydroxyphenylethyleneglycol => 3-Methoxy-4-hydroxyphenylethyleneglycol. S-Adenosyl-L-methionine + 3,4-Dihydroxyphenylethyleneglycol <=> S-Adenosyl-L-homocysteine + 3-Methoxy-4-hydroxyphenylethyleneglycol (R04881, EC 2.1.1.6). Catalysed by catechol O-methyltransferase: 137001947, tomt, 137015565, comtb, comta.

Modules complete in this genome:
* Thyroid hormone biosynthesis, tyrosine => triiodothyronine/thyroxine (M00043)
* Catecholamine biosynthesis, tyrosine => dopamine => noradrenaline => adrenaline (M00042)
* Tyrosine degradation, tyrosine => homogentisate (M00044)
